Organism: Paenibacillus cremeus. Proteins placed by automatic annotation (unreviewed entries).

Member: methylisocitrate lyase (EC 4.1.3.30). Genes: prpB (FPZ49_20565, A0A559K7Q8)
  (2S,3R)-3-hydroxybutane-1,2,3-tricarboxylate = pyruvate + succinate [RHEA:16809]

Pathway: propanoate degradation (organic acid metabolism) in Paenibacillus cremeus.
